Putrescine biosynthesis via L-ornithine pathway in Gossypium klotzschianum

Class: Amine and polyamine biosynthesis. Proteins placed by automatic annotation (unreviewed entries).

Sub-pathway: putrescine from L-ornithine
Step 1 of 1: ornithine decarboxylase (EC 4.1.1.17). Genes: Goklo_021307 (A0A7J8UUS5), Goklo_021308 (A0A7J8UUV7)
  L-ornithine + H(+) = putrescine + CO2 [RHEA:22964]
